5-phospho-alpha-D-ribose 1-diphosphate biosynthesis in Bradyrhizobium betae

Class: Metabolic intermediate biosynthesis. Proteins placed by automatic annotation (unreviewed entries).

Sub-pathway: 5-phospho-alpha-D-ribose 1-diphosphate from D-ribose 5-phosphate (route I)
Step 1 of 1: ribose-phosphate diphosphokinase (EC 2.7.6.1). Genes: prs (B5V03_02685, A0A4Q1VM61)
  D-ribose 5-phosphate + ATP = 5-phospho-alpha-D-ribose 1-diphosphate + AMP + H(+) [RHEA:15609]

Sub-pathway: 5-phospho-alpha-D-ribose 1-diphosphate from D-ribose 5-phosphate (route II)
Step 3 of 3: ribose 1,5-bisphosphate phosphokinase (EC 2.7.4.23). Genes: phnN (B5V03_14505, A0A4Q1VF28)
  alpha-D-ribose 1,5-bisphosphate + ATP = 5-phospho-alpha-D-ribose 1-diphosphate + ADP [RHEA:20109]
